A KEGG organism pathway
Organism: Oryza brachyantha (malo sina) (Eukaryotes > Plants > Monocots > Grass family)
Derived from the reference map by orthology, which does not show that the pathway is active here.

[Reaction sequence 1 (genes listed for only part of it)]
Step 1: D-Galactose <=> alpha-D-Galactose (R10619, EC 5.1.3.3). Catalysed by aldose 1-epimerase: 102711675, 102719852, 102712524, 102717894, 102722332, 102720591.
Step 2: alpha-D-Galactose => alpha-D-Galactose 1-phosphate. Reaction R01092. No gene is listed for this step.
Step 3: alpha-D-Galactose 1-phosphate + UDP-glucose <=> UDP-alpha-D-galactose + D-Glucose 1-phosphate. UDP-glucose + alpha-D-Galactose 1-phosphate <=> D-Glucose 1-phosphate + UDP-alpha-D-galactose (R00955, EC 2.7.7.12). Catalysed by UDPglucose--hexose-1-phosphate uridylyltransferase: 102723069.
Step 4: UDP-alpha-D-galactose <=> UDP-glucose. UDP-glucose <=> UDP-alpha-D-galactose (R00291, EC 5.1.3.2). Catalysed by UDP-glucose 4-epimerase: 102702564, 102707243, 102715875, 102712197.

[Further reactions]
  D-Tagatose 6-phosphate <=> D-Tagatose 1,6-bisphosphate. D-Tagatose 6-phosphate + ATP <=> D-Tagatose 1,6-bisphosphate + ADP (R03236, EC 2.7.1.11). Catalysed by 6-phosphofructokinase 1: 102706889, 102700095, 102719110, 102712812, 102721849, 102703031, 102722800, 102717733, 102713489, 102712113.
  D-Tagatose 6-phosphate <=> D-Tagatose 1,6-bisphosphate. CTP + D-Tagatose 6-phosphate <=> CDP + D-Tagatose 1,6-bisphosphate (R03237, EC 2.7.1.11). Catalysed by 6-phosphofructokinase 1: 102706889, 102700095, 102719110, 102712812, 102721849, 102703031, 102722800, 102717733, 102713489, 102712113.
  D-Tagatose 6-phosphate <=> D-Tagatose 1,6-bisphosphate. UTP + D-Tagatose 6-phosphate <=> UDP + D-Tagatose 1,6-bisphosphate (R03238, EC 2.7.1.11). Catalysed by 6-phosphofructokinase 1: 102706889, 102700095, 102719110, 102712812, 102721849, 102703031, 102722800, 102717733, 102713489, 102712113.
  D-Tagatose 6-phosphate <=> D-Tagatose 1,6-bisphosphate. ITP + D-Tagatose 6-phosphate <=> IDP + D-Tagatose 1,6-bisphosphate (R03239, EC 2.7.1.11). Catalysed by 6-phosphofructokinase 1: 102706889, 102700095, 102719110, 102712812, 102721849, 102703031, 102722800, 102717733, 102713489, 102712113.
  alpha-D-Galactose 1-phosphate <=> UDP-alpha-D-galactose. UTP + alpha-D-Galactose 1-phosphate <=> Diphosphate + UDP-alpha-D-galactose (R00502, EC 2.7.7.64). Catalysed by UDP-sugar pyrophosphorylase: 102704348.
  Lactose => alpha-D-Glucose + D-Galactose. Lactose + H2O <=> alpha-D-Glucose + D-Galactose (R01678, EC 3.2.1.23). Catalysed by beta-galactosidase: 102700289; beta-galactosidase: 102700340.
  alpha-D-Glucose <=> alpha-D-Glucose 6-phosphate. ATP + alpha-D-Glucose <=> ADP + alpha-D-Glucose 6-phosphate (R01786, EC 2.7.1.1). Catalysed by hexokinase: 102720391, 102722808, 102707738, 102703260, 102714644, 102719589, 102711067, 102708539, 102703706, 102713210.
  Galactan => D-Galactose. Galactan + H2O <=> D-Galactose + Galactan (R01105, EC 3.2.1.23). Catalysed by beta-galactosidase: 102700289.
  UDP-alpha-D-galactose => alpha-D-Galactosyl-(1->3)-1D-myo-inositol. UDP-alpha-D-galactose + myo-Inositol <=> UDP + alpha-D-Galactosyl-(1->3)-1D-myo-inositol (R01192, EC 2.4.1.123). Catalysed by inositol 3-alpha-galactosyltransferase: 102706457, 102722231.
  alpha-D-Galactosyl-(1->3)-1D-myo-inositol <=> D-Galactose + myo-Inositol. alpha-D-Galactosyl-(1->3)-1D-myo-inositol + H2O <=> myo-Inositol + D-Galactose (R01194, EC 3.2.1.22). Catalysed by alpha-galactosidase: 102708454, 102705647, 102702220, 102708369.
  Sucrose + alpha-D-Galactosyl-(1->3)-1D-myo-inositol => Raffinose. alpha-D-Galactosyl-(1->3)-1D-myo-inositol + Sucrose <=> myo-Inositol + Raffinose (R02411, EC 2.4.1.82). Catalysed by raffinose synthase: 102718842, 102706183, 102707250, 102722973, 102722414.
  Raffinose => Sucrose. Raffinose + H2O <=> D-Galactose + Sucrose (R01103, EC 3.2.1.22). Catalysed by alpha-galactosidase: 102708454, 102705647, 102702220, 102708369.
  Sucrose => D-Glucose + D-Fructose. Sucrose + H2O <=> D-Fructose + D-Glucose (R00801, EC 3.2.1.20, 3.2.1.26). Catalysed by alpha-glucosidase: 102709187, 121054696; beta-fructofuranosidase: 102708029, 102704693, 102707396, 102717150, 102706307, 102702552, 102701350, 102713297.
  Raffinose => Melibiose. Raffinose + H2O <=> Melibiose + D-Fructose (R02410, EC 3.2.1.26). Catalysed by beta-fructofuranosidase: 102708029, 102704693, 102707396, 102717150, 102706307, 102702552, 102701350, 102713297.
  Melibiose => D-Galactose + D-Glucose. Melibiose + H2O <=> D-Galactose + D-Glucose (R01101, EC 3.2.1.22). Catalysed by alpha-galactosidase: 102708454, 102705647, 102702220, 102708369.
  Raffinose => Stachyose. alpha-D-Galactosyl-(1->3)-1D-myo-inositol + Raffinose <=> myo-Inositol + Stachyose (R03418, EC 2.4.1.67). Catalysed by stachyose synthetase: 102717476.
  Stachyose => D-Galactose + Raffinose. Stachyose + H2O <=> Raffinose + D-Galactose (R03634, EC 3.2.1.22). Catalysed by alpha-galactosidase: 102708454, 102705647, 102702220, 102708369.
  Stachyose => D-Gal alpha 1->6D-Gal alpha 1->6D-Glucose. Stachyose + H2O <=> D-Gal alpha 1->6D-Gal alpha 1->6D-Glucose + D-Fructose (R03635, EC 3.2.1.26). Catalysed by beta-fructofuranosidase: 102708029, 102704693, 102707396, 102717150, 102706307, 102702552, 102701350, 102713297.
  D-Gal alpha 1->6D-Gal alpha 1->6D-Glucose => Melibiose + D-Galactose. D-Gal alpha 1->6D-Gal alpha 1->6D-Glucose + H2O <=> D-Galactose + Melibiose (R05549, EC 3.2.1.22). Catalysed by alpha-galactosidase: 102708454, 102705647, 102702220, 102708369.
  D-Glucose 1-phosphate <=> UDP-glucose. UTP + D-Glucose 1-phosphate <=> Diphosphate + UDP-glucose (R00289, EC 2.7.7.64, 2.7.7.9). Catalysed by UTP--glucose-1-phosphate uridylyltransferase: 102708027, 102702411; UDP-sugar pyrophosphorylase: 102704348.
  D-Glucose 1-phosphate <=> alpha-D-Glucose 6-phosphate (R00959, EC 5.4.2.2). Catalysed by phosphoglucomutase: 102713531, 102706040.
  3-beta-D-Galactosyl-sn-glycerol <=> Glycerol + D-Galactose. 3-beta-D-Galactosyl-sn-glycerol + H2O <=> D-Galactose + Glycerol (R01104, EC 3.2.1.22). Catalysed by alpha-galactosidase: 102708454, 102705647, 102702220, 102708369.
  Epimelibiose <=> D-Mannose + D-Galactose. Epimelibiose + H2O <=> D-Mannose + D-Galactose (R01329, EC 3.2.1.22). Catalysed by alpha-galactosidase: 102708454, 102705647, 102702220, 102708369.
  Melibiitol <=> D-Sorbitol + D-Galactose. Melibiitol + H2O <=> D-Sorbitol + D-Galactose (R02926, EC 3.2.1.22). Catalysed by alpha-galactosidase: 102708454, 102705647, 102702220, 102708369.

[Compounds on the reference map, across all species]
UDP-glucose; D-Glucose; UDP-alpha-D-galactose; D-Fructose 6-phosphate; Sucrose; D-Fructose; D-Glucose 1-phosphate; Glycerone phosphate; Glycerol; D-Glyceraldehyde 3-phosphate; D-Galactose; myo-Inositol; D-Mannose; Lactose; alpha-D-Glucose; alpha-D-Galactose 1-phosphate; Raffinose; D-Glyceraldehyde; alpha-D-Glucose 6-phosphate; D-Sorbitol; D-Tagatose; D-Galactonate; alpha-D-Galactose; D-Tagatose 6-phosphate; D-Galactose 6-phosphate; N-Acetyl-D-galactosamine; 2-Dehydro-3-deoxy-D-galactonate; alpha-D-Galactosyl-(1->3)-1D-myo-inositol; 2-Dehydro-3-deoxy-6-phospho-D-galactonate; Stachyose; Galactitol; D-Galactosamine; D-Galactono-1,5-lactone; D-Galactono-1,4-lactone; UDP-alpha-D-galactofuranose; D-Tagatose 1,6-bisphosphate; Lactose 6'-phosphate; Melibiitol; Epimelibiose; 3-beta-D-Galactosyl-sn-glycerol; Melibiose; D-Gal alpha 1->6D-Gal alpha 1->6D-Glucose; Galactan; Galactitol 1-phosphate; N-Acetyl-D-galactosamine 6-phosphate; D-Galactosamine 6-phosphate

This pathway is Galactose metabolism - Oryza brachyantha (malo sina).
KEGG pathway obr00052
Class: Metabolism > Carbohydrate metabolism

[Related pathways]
  Glycolysis / Gluconeogenesis; Pentose phosphate pathway; Pentose and glucuronate interconversions; Fructose and mannose metabolism; Amino sugar and nucleotide sugar metabolism
